Organism: Panicum virgatum
Source: PlantRegMap
Method: promoter motif matches that lie in conserved elements or pass the FunTFBS conservation filter

Targets with a functional binding site (FunTFBS) (33):
Pavir.2NG376900, Pavir.7KG228900, Pavir.2KG116700, Pavir.J101200, Pavir.1NG531700, Pavir.8NG230500, Pavir.2KG362400, Pavir.8KG007300, Pavir.3KG461900, Pavir.4NG293300, Pavir.4KG136000, Pavir.5KG733400, Pavir.4NG279800, Pavir.8KG292600, Pavir.2KG106000, Pavir.8NG068100, Pavir.2NG634800, Pavir.6KG367700, Pavir.3NG327000, Pavir.4KG059400, Pavir.1KG093500, Pavir.2KG382700, Pavir.9KG628500, Pavir.1KG534900, Pavir.8KG250700,
Pavir.3NG188200, Pavir.3KG088100, Pavir.9NG077000, Pavir.9KG572400, Pavir.J583300, Pavir.5KG322500, Pavir.5NG516200, Pavir.2KG346800

Targets with a motif in a conserved element (113):
Pavir.4KG333800, Pavir.2NG554200, Pavir.6NG235100, Pavir.8KG102900, Pavir.J076500, Pavir.9KG581500, Pavir.5NG243800, Pavir.8KG117200, Pavir.5KG338200, Pavir.3KG285300, Pavir.5NG236200, Pavir.3NG019900, Pavir.5KG331500, Pavir.7NG212400, Pavir.5KG746600, Pavir.5KG161100, Pavir.9KG646700, Pavir.J600400, Pavir.8KG182800, Pavir.9NG657000, Pavir.1NG459700, Pavir.3NG256300, Pavir.7KG291600, Pavir.8NG007200, Pavir.2NG457600,
Pavir.3KG357500, Pavir.1KG469000, Pavir.5KG780600, Pavir.6NG200600, Pavir.7NG158400, Pavir.4KG107200, Pavir.J072800, Pavir.5KG656300, Pavir.9NG104900, Pavir.8KG262200, Pavir.2NG406800, Pavir.5NG328800, Pavir.8KG182700, Pavir.9KG594400, Pavir.7KG144700, Pavir.7KG354900, Pavir.J396200, Pavir.2KG354300, Pavir.8KG113400, Pavir.5KG368500, Pavir.4KG306100, Pavir.7KG409300, Pavir.5NG496700, Pavir.J543800, Pavir.9NG537900,
Pavir.7NG303300, Pavir.2NG165900, Pavir.4KG168900, Pavir.9NG120700, Pavir.6KG011200, Pavir.5KG546500, Pavir.4NG245700, Pavir.4KG354400, Pavir.9NG637800, Pavir.1NG496600, Pavir.9KG325100, Pavir.2NG155800, Pavir.1NG008100, Pavir.5KG298900, Pavir.5KG028300, Pavir.J541200, Pavir.9KG000900, Pavir.9KG470300, Pavir.3NG262300, Pavir.5NG411000, Pavir.5NG491900, Pavir.4NG340200, Pavir.5KG517400, Pavir.5KG162300, Pavir.6NG153400,
Pavir.4KG375900, Pavir.4NG013500, Pavir.9NG364100, Pavir.4KG306200, Pavir.1KG009700, Pavir.4NG175900, Pavir.3KG390800, Pavir.1NG497900, Pavir.5KG765400, Pavir.9NG815600, Pavir.7KG291700, Pavir.8KG000400, Pavir.4NG206000, Pavir.7NG391700, Pavir.5KG656200, Pavir.5KG647100, Pavir.1KG069000, Pavir.4KG168000, Pavir.2NG383500, Pavir.2NG117300, Pavir.4NG203400, Pavir.9NG371000, Pavir.5KG539800, Pavir.2NG198200, Pavir.7KG420000,
Pavir.1KG395500, Pavir.1KG120200, Pavir.7KG339300, Pavir.9KG075600, Pavir.5NG061400, Pavir.5KG582000, Pavir.9NG730700, Pavir.5KG360900, Pavir.1NG282800, Pavir.4KG357800, Pavir.2KG394700, Pavir.8KG117100, Pavir.1NG400500

Regulon: Pavir.8NG046300 targets
